Nitrogen metabolism in Zymoseptoria brevis

Class: Energy metabolism. Proteins placed by automatic annotation (unreviewed entries).

Member: glutamate synthase (NADH) (EC 1.4.1.14). Genes: TI39_contig517g00012 (A0A0F4GJ22)
  2 L-glutamate + NAD(+) = L-glutamine + 2-oxoglutarate + NADH + H(+) [RHEA:13753]
